Hydrogen sulfide biosynthesis in Aliiruegeria haliotis

Class: Sulfur metabolism. Proteins placed by automatic annotation (unreviewed entries).

Sub-pathway: sulfite from sulfate
Step 1 of 3: sulfate adenylyltransferase (EC 2.7.7.4); adenylyl-sulfate kinase (EC 2.7.1.25). Genes: cysC (CLV78_102754, A0A2T0RWM0)
  sulfate + ATP + H(+) = adenosine 5'-phosphosulfate + diphosphate [RHEA:18133]
  adenosine 5'-phosphosulfate + ATP = 3'-phosphoadenylyl sulfate + ADP + H(+) [RHEA:24152]
